Gut microbiome atlas model msp_0513: Pantothenate and CoA biosynthesis
Organism: unclassified Clostridiales 5 (metagenomic species pangenome msp_0513)
10 reactions.
The model file names no subsystems; reactions are grouped by the subsystem or pathway that their identifiers have in BiGG, VMH, KEGG or MetaCyc, so a group may be only a fragment of its pathway.

reaction | equation | compartment | EC | gene rule | PMID
rxn00003: 2-Acetolactate pyruvate-lyase (carboxylating) | 2 Pyruvate + H+ => CO2 + ALCTT | cytosol | 2.2.1.6, 4.1.3.18 | - | -
rxn00898: 2,3-Dihydroxy-3-methylbutanoate hydro-lyase | 2,3-Dihydroxy-isovalerate => H2O + 3-Methyl-2-oxobutanoate | cytosol | 4.2.1.9 | - | -
rxn01790: (R)-Pantoate:NADP+ 2-oxidoreductase | NADPH + H+ + 2-Dehydropantoate => NADP + Pantoate | cytosol | 1.1.1.169 | - | -
rxn02128: ATP:pantothenate 4'-phosphotransferase | ATP + Pantetheine => ADP + Phosphopantetheine | cytosol | 2.7.1.33, 2.7.1.34 | - | -
rxn02175: ATP:pantetheine-4'-phosphate adenylyltransferase | ATP + Phosphopantetheine <=> PPi + Dephospho-CoA | cytosol | 2.7.7.3 | - | -
rxn00100: ATP:dephospho-CoA 3'-phosphotransferase | ATP + Dephospho-CoA => ADP + CoA | cytosol | 2.7.1.24 | - | -
rxn03047: ATP:pantothenate 4'-phosphotransferase | ATP + N-Pantothenoylcysteine <=> ADP + (R)-4'-Phosphopantothenoyl-L-cysteine | cytosol | 2.7.1.33 | - | -
rxn02341: N-[(R)-4'-Phosphopantothenoyl]-L-cysteine carboxy-lyase | H+ + (R)-4'-Phosphopantothenoyl-L-cysteine => CO2 + Phosphopantetheine | cytosol | 4.1.1.36 | - | -
rxn06023: CoA:apo-[acyl-carrier-protein] pantetheinephosphotransferase | CoA + apo-ACP => Adenosine 3-5-bisphosphate + ACP | cytosol | 2.7.8.7 | - | -
rxn12510: ATP:pantothenate 4'-phosphotransferase | ATP + PAN => ADP + 4-phosphopantothenate | cytosol | 2.7.1.33 | - | -